Pathway: O-Antigen repeat unit biosynthesis - Latilactobacillus curvatus
KEGG pathway lcv00542
Organism: Latilactobacillus curvatus (Prokaryotes > Bacteria > Bacilli > Latilactobacillus)
Genes are placed on KEGG's reference pathway by orthology. The organism may not use every step.
Class: Metabolism > Glycan biosynthesis and metabolism

[Genes]
* FBA2_02710: undecaprenyl-phosphate alpha-N-acetylglucosaminyl 1-phosphate transferase [K02851; EC 2.7.8.33, 2.7.8.35]
